A KEGG organism pathway
Organism: Geobacter sp. M21 (Prokaryotes > Bacteria > Thermodesulfobacteriota > Geobacter)
Derived from the reference map by orthology, which does not show that the pathway is active here.

Reactions
5-Oxopentanoate <=> Glutarate. 5-Oxopentanoate + NAD+ + H2O <=> Glutarate + NADH + H+ (R02401, EC 1.2.1.20). Catalysed by succinate-semialdehyde dehydrogenase / glutarate-semialdehyde dehydrogenase: GM21_2991.
(S)-2-Hydroxyglutarate => 2-Oxoglutarate. (S)-2-Hydroxyglutarate + Quinone <=> 2-Oxoglutarate + Hydroquinone (R12217, EC 1.1.5.13). Catalysed by (S)-2-hydroxyglutarate dehydrogenase: GM21_2197.
Acetoacetyl-CoA => Acetyl-CoA. 2 Acetyl-CoA <=> CoA + Acetoacetyl-CoA (R00238, EC 2.3.1.9). Catalysed by acetyl-CoA C-acetyltransferase: GM21_1378, GM21_2794.
[Dihydrolipoyllysine-residue succinyltransferase] S-glutaryldihydrolipoyllysine => Glutaryl-CoA. Glutaryl-CoA + Enzyme N6-(dihydrolipoyl)lysine <=> CoA + [Dihydrolipoyllysine-residue succinyltransferase] S-glutaryldihydrolipoyllysine (R02571, EC 2.3.1.61). Catalysed by 2-oxoglutarate dehydrogenase E2 component (dihydrolipoamide succinyltransferase): GM21_0717.
Enzyme N6-(dihydrolipoyl)lysine => Enzyme N6-(lipoyl)lysine. Enzyme N6-(dihydrolipoyl)lysine + NAD+ <=> Enzyme N6-(lipoyl)lysine + NADH + H+ (R07618, EC 1.8.1.4). Catalysed by dihydrolipoyl dehydrogenase: GM21_0718, GM21_3566.
L-Lysine <=> (3S)-3,6-Diaminohexanoate (R00461, EC 5.4.3.2). Catalysed by lysine 2,3-aminomutase: GM21_1821.

Name of this pathway: Lysine degradation - Geobacter sp. M21
KEGG pathway gem00310
Class: Metabolism > Amino acid metabolism
